Organism: Spiribacter vilamensis. Proteins placed by automatic annotation (unreviewed entries).

Member: ribonucleoside-diphosphate reductase (EC 1.17.4.1). Genes: EV698_1625 (A0A4Q8D1U4), EV698_1626 (A0A4Q8D226)
  a 2'-deoxyribonucleoside 5'-diphosphate + [thioredoxin]-disulfide + H2O = a ribonucleoside 5'-diphosphate + [thioredoxin]-dithiol [RHEA:23252]

Pathway: DNA replication (genetic information processing) in Spiribacter vilamensis.
